Organism: Chondrus crispus
Source: MapMan bin assignment (Mercator4 X4, Ensembl Plants 39)

Genes assigned to this bin (1):
- CHC_T00009034001 (oligosaccharyl transferase STT3, family GT66)

MapMan bin: Protein modification > N-linked glycosylation > oligosaccharyl transferase (OST) complex > STT3 component
Identifier: 18.1.5.7
Parent bin: Protein modification > N-linked glycosylation > oligosaccharyl transferase (OST) complex
